Organism: Actinacidiphila guanduensis. Proteins placed by automatic annotation (unreviewed entries).

Sub-pathway: iminoaspartate from L-aspartate (oxidase route)
Step 1 of 1: L-aspartate oxidase (EC 1.4.3.16). Genes: SAMN05216259_12633 (A0A1H0S8L6)
  L-aspartate + O2 = iminosuccinate + H2O2 [RHEA:25876]

Sub-pathway: nicotinate D-ribonucleotide from nicotinate
Step 1 of 1: nicotinate phosphoribosyltransferase (EC 6.3.4.21). Genes: SAMN05216259_10766 (A0A1H0GCA3)
  5-phospho-alpha-D-ribose 1-diphosphate + nicotinate + ATP + H2O = nicotinate beta-D-ribonucleotide + ADP + phosphate + diphosphate [RHEA:36163]

Sub-pathway: quinolinate from L-kynurenine
Step 2 of 3: kynureninase (EC 3.7.1.3). Genes: kynU (SAMN05216259_11538, A0A1H0P323)
  3-hydroxy-L-kynurenine + H2O = 3-hydroxyanthranilate + L-alanine + H(+) [RHEA:25143]
  L-kynurenine + H2O = anthranilate + L-alanine + H(+) [RHEA:16813]

Sub-pathway: quinolinate from iminoaspartate
Step 1 of 1: quinolinate synthase (EC 2.5.1.72). Genes: nadA (SAMN05216259_105216, A0A1H0DH74)
  iminosuccinate + dihydroxyacetone phosphate = quinolinate + phosphate + 2 H2O + H(+) [RHEA:25888]

Sub-pathway: nicotinate D-ribonucleotide from quinolinate
Step 1 of 1: nicotinate-nucleotide diphosphorylase (carboxylating) (EC 2.4.2.19). Genes: SAMN05216259_12632 (A0A1H0S8G7)
  nicotinate beta-D-ribonucleotide + CO2 + diphosphate = quinolinate + 5-phospho-alpha-D-ribose 1-diphosphate + 2 H(+) [RHEA:12733]

Sub-pathway: deamido-NAD(+) from nicotinate D-ribonucleotide
Step 1 of 1: nicotinate-nucleotide adenylyltransferase (EC 2.7.7.18). Genes: nadD (SAMN05216259_107275, A0A1H0GU92)
  nicotinate beta-D-ribonucleotide + ATP + H(+) = deamido-NAD(+) + diphosphate [RHEA:22860]

Sub-pathway: NAD(+) from deamido-NAD(+) (L-Gln route)
Step 1 of 1: NAD(+) synthase (glutamine-hydrolyzing) (EC 6.3.5.1). Genes: nadE (SAMN05216259_105138, A0A1H0DA65)
  deamido-NAD(+) + L-glutamine + ATP + H2O = L-glutamate + AMP + diphosphate + NAD(+) + H(+) [RHEA:24384]

Pathway: NAD(+) biosynthesis (cofactor biosynthesis) in Actinacidiphila guanduensis.
